# Dhrs1
Organism: Mus musculus (translated from human by orthology)
Evidence: text mining, prediction, high-throughput screens or automatic expansion of pathway diagrams; not curated as such by hand
Identifier: Q99L04
Protein name: Dehydrogenase/reductase SDR family member 1

Text-mined or predicted regulation:
- Transcription factors without a cited paper, each regulates transcription of Dhrs1: Atf3, Ep300, Esrra, Fosl2, Hnf4g, Jund, Nr3c1, Ppargc1a, Rad21, Sin3a, Srebf1, Tcf12, Zfp110, Zfp369 [ENCODE-proximal]; Ctcf, Hnf4a [ENCODE-proximal, PAZAR, DoRothEA confidence D]; E2f4, Ets1, Gata3, Tfap2c [PAZAR, DoRothEA confidence D]